Biosynthesis of ansamycins in Marinomonas sp. (strain MWYL1)
Subsystem of Path2Models BMID000000141885, a genome-scale metabolic model of Marinomonas sp. (strain MWYL1). It holds 1 reaction and 1 gene.
The model assigns no subsystems; reactions are grouped by the KEGG pathway of their KEGG reaction, so a group may be only a fragment of its pathway. Arrows are two-way because the pipeline did not curate directions.

1. sedoheptulose-7-phosphate:D-glyceraldehyde-3-phosphate glycolaldehydetransferase, EC 2.2.1.-, 2.2.1.1
   sedoheptulose 7-phosphate(2-) + 1-deoxy-1-imino-D-erythrose 4-phosphate <-> 3-amino-3-deoxy-D-fructose 6-phosphate + D-ribose 5-phosphate  (intracellular)
   Genes: Mmwyl1_4319